Xylan degradation in Rasamsonia emersonii CBS 393.64

Class: Glycan degradation. Proteins placed by automatic annotation (unreviewed entries).

Other members. Genes: T310_10188 (A0A0F4YF24), T310_0055 (A0A0F4Z5R4)
